IMP biosynthesis via de novo pathway in Phytopseudomonas argentinensis

Class: Purine metabolism. Proteins placed by automatic annotation (unreviewed entries).

Sub-pathway: IMP from 5-formamido-1-(5-phospho-D-ribosyl)imidazole-4-carboxamide
Step 1 of 1: IMP cyclohydrolase (EC 3.5.4.10); phosphoribosylaminoimidazolecarboxamide formyltransferase (EC 2.1.2.3). Genes: purH (SAMN05216602_4320, A0A1I3PJK8)
  IMP + H2O = 5-formamido-1-(5-phospho-D-ribosyl)imidazole-4-carboxamide [RHEA:18445]
  (6R)-10-formyltetrahydrofolate + 5-amino-1-(5-phospho-beta-D-ribosyl)imidazole-4-carboxamide = 5-formamido-1-(5-phospho-D-ribosyl)imidazole-4-carboxamide + (6S)-5,6,7,8-tetrahydrofolate [RHEA:22192]

Sub-pathway: N(1)-(5-phospho-D-ribosyl)glycinamide from 5-phospho-alpha-D-ribose 1-diphosphate
Step 1 of 2: amidophosphoribosyltransferase (EC 2.4.2.14). Genes: purF (SAMN05216602_0504, A0A1I3H048)
  5-phospho-beta-D-ribosylamine + L-glutamate + diphosphate = 5-phospho-alpha-D-ribose 1-diphosphate + L-glutamine + H2O [RHEA:14905]
Step 2 of 2: phosphoribosylamine--glycine ligase (EC 6.3.4.13). Genes: purD (SAMN05216602_4321, A0A1I3PI91)
  5-phospho-beta-D-ribosylamine + glycine + ATP = N(1)-(5-phospho-beta-D-ribosyl)glycinamide + ADP + phosphate + H(+) [RHEA:17453]

Sub-pathway: N(2)-formyl-N(1)-(5-phospho-D-ribosyl)glycinamide from N(1)-(5-phospho-D-ribosyl)glycinamide (10-formyl THF route)
Step 1 of 1: phosphoribosylglycinamide formyltransferase 1 (EC 2.1.2.2). Genes: purN (SAMN05216602_2274, A0A1I3K516)
  N(1)-(5-phospho-beta-D-ribosyl)glycinamide + (6R)-10-formyltetrahydrofolate = N(2)-formyl-N(1)-(5-phospho-beta-D-ribosyl)glycinamide + (6S)-5,6,7,8-tetrahydrofolate + H(+) [RHEA:15053]

Sub-pathway: N(2)-formyl-N(1)-(5-phospho-D-ribosyl)glycinamide from N(1)-(5-phospho-D-ribosyl)glycinamide (formate route)
Step 1 of 1: phosphoribosylglycinamide formyltransferase 2 (EC 6.3.1.21). Genes: purT (SAMN05216602_1903, A0A1I3JLT5)
  N(1)-(5-phospho-beta-D-ribosyl)glycinamide + formate + ATP = N(2)-formyl-N(1)-(5-phospho-beta-D-ribosyl)glycinamide + ADP + phosphate + H(+) [RHEA:24829]

Sub-pathway: 5-amino-1-(5-phospho-D-ribosyl)imidazole from N(2)-formyl-N(1)-(5-phospho-D-ribosyl)glycinamide
Step 1 of 2: phosphoribosylformylglycinamidine synthase (EC 6.3.5.3). Genes: purL (SAMN05216602_2195, A0A1I3K0L2)
  N(2)-formyl-N(1)-(5-phospho-beta-D-ribosyl)glycinamide + L-glutamine + ATP + H2O = 2-formamido-N(1)-(5-O-phospho-beta-D-ribosyl)acetamidine + L-glutamate + ADP + phosphate + H(+) [RHEA:17129]
Step 2 of 2: phosphoribosylformylglycinamidine cyclo-ligase (EC 6.3.3.1). Genes: purM (SAMN05216602_2275, A0A1I3K4H0)
  2-formamido-N(1)-(5-O-phospho-beta-D-ribosyl)acetamidine + ATP = 5-amino-1-(5-phospho-beta-D-ribosyl)imidazole + ADP + phosphate + H(+) [RHEA:23032]

Sub-pathway: 5-amino-1-(5-phospho-D-ribosyl)imidazole-4-carboxylate from 5-amino-1-(5-phospho-D-ribosyl)imidazole (N5-CAIR route)
Step 1 of 2: 5-(carboxyamino)imidazole ribonucleotide synthase (EC 6.3.4.18). Genes: purK (SAMN05216602_3291, A0A1I3M840)
  5-amino-1-(5-phospho-beta-D-ribosyl)imidazole + hydrogencarbonate + ATP = 5-carboxyamino-1-(5-phospho-D-ribosyl)imidazole + ADP + phosphate + 2 H(+) [RHEA:19317]
Step 2 of 2: 5-(carboxyamino)imidazole ribonucleotide mutase (EC 5.4.99.18). Genes: purE (SAMN05216602_3292, A0A1I3M7K3)
  5-carboxyamino-1-(5-phospho-D-ribosyl)imidazole + H(+) = 5-amino-1-(5-phospho-D-ribosyl)imidazole-4-carboxylate [RHEA:13193]

Sub-pathway: 5-amino-1-(5-phospho-D-ribosyl)imidazole-4-carboxamide from 5-amino-1-(5-phospho-D-ribosyl)imidazole-4-carboxylate
Step 1 of 2: phosphoribosylaminoimidazolesuccinocarboxamide synthase (EC 6.3.2.6). Genes: purC (SAMN05216602_2318, A0A1I3K733)
  5-amino-1-(5-phospho-D-ribosyl)imidazole-4-carboxylate + L-aspartate + ATP = (2S)-2-[5-amino-1-(5-phospho-beta-D-ribosyl)imidazole-4-carboxamido]succinate + ADP + phosphate + 2 H(+) [RHEA:22628]
Step 2 of 2: adenylosuccinate lyase (EC 4.3.2.2). Genes: SAMN05216602_3809 (A0A1I3NGW1)
  (2S)-2-[5-amino-1-(5-phospho-beta-D-ribosyl)imidazole-4-carboxamido]succinate = 5-amino-1-(5-phospho-beta-D-ribosyl)imidazole-4-carboxamide + fumarate [RHEA:23920]
  N(6)-(1,2-dicarboxyethyl)-AMP = fumarate + AMP [RHEA:16853]

Sub-pathway: formate from 10-formyl-5,6,7,8-tetrahydrofolate
Step 1 of 1: formyltetrahydrofolate deformylase (EC 3.5.1.10). Genes: purU (SAMN05216602_1843, A0A1I3JHT0), purU (SAMN05216602_4560, A0A1I3Q253)
  (6R)-10-formyltetrahydrofolate + H2O = (6S)-5,6,7,8-tetrahydrofolate + formate + H(+) [RHEA:19833]
